Hypericibacter-adhaerens (paromita98/RECONSTRUCTION-OF-GENOME-SCALE-METABOLIC-MODEL): luteolin biosynthesis
Organism: Hypericibacter adhaerens
6 reactions.

reaction | equation | compartment | EC | gene rule | PMID
flavonoid,NADPH:oxygen oxidoreductase (3'-hydroxylating) | H+ + O2 + NADPH + Naringenin -> H2O + NADP + Eriodictyol | cytosol | 1.14.14.82, 1.14.13.21 | - | -
flavonoid,NADPH:oxygen oxidoreductase (3'-hydroxylating) | H+ + O2 + NADPH + Aromadendrin -> H2O + NADP + Taxifolin | cytosol | 1.14.14.82, 1.14.13.21 | - | -
flavonoid,NADPH:oxygen oxidoreductase (3'-hydroxylating) | H+ + O2 + NADPH + Apigenin -> H2O + NADP + Luteolin | cytosol | 1.14.14.82, 1.14.13.21 | - | -
flavonoid,NADPH:oxygen oxidoreductase (3'-hydroxylating) | O2 + NADPH + Luteolin -> H2O + NADP + Quercetin | cytosol | 1.14.14.82, 1.14.13.21 | - | -
flavonoid,NADPH:oxygen oxidoreductase (3'-hydroxylating) | H+ + O2 + NADPH + Liquiritigenin -> H2O + NADP + Butin | cytosol | 1.14.14.82, 1.14.13.21 | - | -
flavonoid,NADPH:oxygen oxidoreductase (3'-hydroxylating) | H+ + O2 + NADPH + Garbanzol -> H2O + NADP + Fustin | cytosol | 1.14.14.82, 1.14.13.21 | - | -